A KEGG organism pathway
Organism: Pseudothermotoga lettingae (Prokaryotes > Bacteria > Thermotogota > Pseudothermotoga)
The steps and any description are KEGG's general ones. This genome's genes are matched to them by orthology.

Reactions:
Benzoyl phosphate => Benzoate. Benzoyl phosphate + H2O <=> Benzoate + Orthophosphate (R01421, EC 3.6.1.7). Catalysed by acylphosphatase: Tlet_0465.
Benzamide => Benzoate. Benzamide + H2O <=> Benzoate + Ammonia (R05590, EC 3.5.1.4). Catalysed by amidase: Tlet_1084.
3-Hydroxy-5-oxohexanoate => 3-Hydroxy-5-oxohexanoyl-CoA. 3-Hydroxy-5-oxohexanoate + Acetyl-CoA <=> 3-Hydroxy-5-oxohexanoyl-CoA + Acetate (R07832, EC 2.8.3.8). Catalysed by acetate CoA/acetoacetate CoA-transferase alpha subunit: Tlet_1556; acetate CoA/acetoacetate CoA-transferase beta subunit: Tlet_1555.

The pathway described above: Aminobenzoate degradation - Pseudothermotoga lettingae
KEGG pathway tle00627
Class: Metabolism > Xenobiotics biodegradation and metabolism
